A KEGG organism pathway
Organism: Legionella cardiaca (Prokaryotes > Bacteria > other Gammaproteobacteria > Legionella)
Projected from a reference pathway through KEGG orthologs, so not all of it need apply to this organism.
Only part of this genome's gene assignments is listed here.

Reactions
  D-Ornithine <=> 5-Amino-2-oxopentanoic acid. D-Ornithine + 2-Oxo acid <=> 5-Amino-2-oxopentanoic acid + D-Amino acid (R02459, EC 2.6.1.21). Catalysed by D-alanine transaminase: PXX05_05970.
  D-Arginine <=> 5-Guanidino-2-oxopentanoate. D-Arginine + 2-Oxo acid <=> 5-Guanidino-2-oxopentanoate + D-Amino acid (R02924, EC 2.6.1.21). Catalysed by D-alanine transaminase: PXX05_05970.
  L-Alanine <=> D-Alanine (R00401, EC 5.1.1.1). Catalysed by alanine racemase: alr (PXX05_08315).
  D-Alanine <=> Pyruvate. D-Alanine + 2-Oxoglutarate <=> Pyruvate + D-Glutamate (R01148, EC 2.6.1.21). Catalysed by D-alanine transaminase: PXX05_05970.
  D-Alanine => D-Alanyl-D-alanine. ATP + 2 D-Alanine <=> ADP + Orthophosphate + D-Alanyl-D-alanine (R01150, EC 6.3.2.4). Catalysed by D-alanine-D-alanine ligase: PXX05_00195.
  D-Alanine <=> Pyruvate. D-Amino acid + Pyruvate <=> 2-Oxo acid + D-Alanine (R01344, EC 2.6.1.21). Catalysed by D-alanine transaminase: PXX05_05970.
  D-Glutamine => D-Glutamate. D-Glutamine + H2O <=> D-Glutamate + Ammonia (R01579, EC 3.5.1.2). Catalysed by glutaminase: glsA (PXX05_03655); phosphoribosylformylglycinamidine synthase subunit PurQ / glutaminase: purQ (PXX05_10555).
  D-Glutamate => UDP-N-acetylmuramoyl-L-alanyl-D-glutamate. ATP + UDP-N-acetylmuramoyl-L-alanine + D-Glutamate <=> ADP + Orthophosphate + UDP-N-acetylmuramoyl-L-alanyl-D-glutamate (R02783, EC 6.3.2.9). Catalysed by UDP-N-acetylmuramoylalanine--D-glutamate ligase: murD (PXX05_00175).
  L-Glutamate <=> D-Glutamate (R00260, EC 5.1.1.3). Catalysed by glutamate racemase: murI (PXX05_10440).
  D-Phenylalanine <=> Phenylpyruvate. D-Phenylalanine + 2-Oxoglutarate <=> Phenylpyruvate + D-Glutamate (R01582, EC 2.6.1.21). Catalysed by D-alanine transaminase: PXX05_05970.
  LL-2,6-Diaminoheptanedioate <=> meso-2,6-Diaminoheptanedioate (R02735, EC 5.1.1.7). Catalysed by diaminopimelate epimerase: dapF (PXX05_11775).
  meso-2,6-Diaminoheptanedioate => L-Lysine. meso-2,6-Diaminoheptanedioate <=> L-Lysine + CO2 (R00451, EC 4.1.1.20). Catalysed by bifunctional diaminopimelate decarboxylase / aspartate kinase: PXX05_02740.
  D-Lysine => 6-Amino-2-oxohexanoate. D-Lysine + 2-Oxo acid <=> 6-Amino-2-oxohexanoate + D-Amino acid (R02851, EC 2.6.1.21). Catalysed by D-alanine transaminase: PXX05_05970.

Name of this pathway: D-Amino acid metabolism - Legionella cardiaca
KEGG pathway lcad00470
Class: Metabolism > Metabolism of other amino acids
